Ubiquinone and other terpenoid-quinone biosynthesis - Vibrio aestuarianus 08_114_4T3
KEGG pathway vaes00130
Organism: Vibrio aestuarianus 08_114_4T3 (Prokaryotes > Bacteria > other Gammaproteobacteria > Vibrionales)
Genes are placed on KEGG's reference pathway by orthology. The organism may not use every step.
Only part of this genome's gene assignments is listed here.
Class: Metabolism > Metabolism of cofactors and vitamins

Ubiquinone (UQ), also called coenzyme Q, and plastoquinone (PQ) are electron carriers in oxidative phosphorylation and photosynthesis, respectively. The quinoid nucleus of ubiquinone is derived from the shikimate pathway; 4-hydroxybenzoate is directly formed from chorismate in bacteria, while it can be formed from either chorismate or tyrosine in yeast. The following biosynthesis of terpenoid moiety involves reactions of prenylation, decarboxylation, and three hydroxylations alternating with three methylations. The order of these reactions are somewhat different between bacteria and yeast. Phylloquinone (vitamin K1), menaquinone (vitamin K2), and tocopherol (vitamin E) are fat-soluble vitamins. Phylloquinone is a compound present in all photosynthetic plants serving as a cofactor for photosystem I-mediated electron transport. Menaquinone is an obligatory component of the electron-transfer pathway in bacteria.

Reactions:
2-Polyprenyl-6-hydroxyphenol => 2-Polyprenyl-6-methoxyphenol. 2-Polyprenyl-6-hydroxyphenol + S-Adenosyl-L-methionine <=> 2-Polyprenyl-6-methoxyphenol + S-Adenosyl-L-homocysteine (R08769, EC 2.1.1.222). Catalysed by 2-polyprenyl-6-hydroxyphenyl methylase / 3-demethylubiquinone-9 3-methyltransferase: ubiG (MCL31_00450).
3-Demethylubiquinol => Ubiquinol. S-Adenosyl-L-methionine + 3-Demethylubiquinol <=> S-Adenosyl-L-homocysteine + Ubiquinol (R12657, EC 2.1.1.64). Catalysed by 2-polyprenyl-6-hydroxyphenyl methylase / 3-demethylubiquinone-9 3-methyltransferase: ubiG.
Phylloquinone => Phylloquinol. Phylloquinone + NADH + H+ <=> Phylloquinol + NAD+ (R03816, EC 1.6.5.2). Catalysed by NAD(P)H dehydrogenase (quinone): wrbA (MCL31_11115).
Menaquinone => Menaquinol. Menaquinone + H+ + NADH <=> Menaquinol + NAD+ (R02964, EC 1.6.5.2). Catalysed by NAD(P)H dehydrogenase (quinone): wrbA.
